Organism: Homo sapiens
Evidence: text mining, prediction, high-throughput screens or automatic expansion of pathway diagrams; not curated as such by hand

Text-mined or predicted regulation:
1. Transcription factors without a cited paper, each regulates transcription of [this gene product]: CEBPA, CTCF, EGR1, ESR1, ETS1, FOXA1, FOXP1, HNF4A, TFAP2C, ZNF263 [PAZAR, DoRothEA confidence D]; GFI1B [ReMap, DoRothEA confidence D]; ZBTB7A [ENCODE-proximal]

Intercellular roles and location: cell surface, intracellular, ion channel, plasma membrane, transmembrane, transporter
NetPath pathways: Fibroblast growth factor-1 (FGF1)

Target: TMEM63B
Identifier: Q5T3F8
Protein name: Mechanosensitive cation channel TMEM63B